A KEGG organism pathway
Organism: Yersinia aldovae (Prokaryotes > Bacteria > Enterobacteria > Yersinia)
Derived from the reference map by orthology, which does not show that the pathway is active here.

[Reactions]
  Succinate semialdehyde => Succinate. Succinate semialdehyde + NAD+ + H2O <=> Succinate + NADH + H+ (R00713, EC 1.2.1.16). Catalysed by succinate-semialdehyde dehydrogenase / glutarate-semialdehyde dehydrogenase: AT01_2074.
  Succinate semialdehyde => Succinate. Succinate semialdehyde + NADP+ + H2O <=> Succinate + NADPH + H+ (R00714, EC 1.2.1.16, 1.2.1.79). Catalysed by succinate-semialdehyde dehydrogenase / glutarate-semialdehyde dehydrogenase: AT01_2074.
  Succinate <=> Fumarate. Quinone + Succinate <=> Hydroquinone + Fumarate (R02164, EC 1.3.5.1). Catalysed by succinate dehydrogenase flavoprotein subunit: sdhA (AT01_3801); succinate dehydrogenase iron-sulfur subunit: sdhB (AT01_3802); succinate dehydrogenase cytochrome b subunit: sdhC (AT01_3799); succinate dehydrogenase membrane anchor subunit: sdhD (AT01_3800); succinate dehydrogenase flavoprotein subunit: frdA (AT01_2899); succinate dehydrogenase iron-sulfur subunit: frdB (AT01_2898); succinate dehydrogenase subunit C: frdC (AT01_2897); succinate dehydrogenase subunit D: frdD (AT01_2896).
  Pyruvate => Acetyl-CoA. Acetyl-CoA + Formate <=> CoA + Pyruvate (R00212, EC 2.3.1.54). Catalysed by formate C-acetyltransferase: pflB (AT01_2861), pflB (AT01_979).
  Pyruvate => (S)-2-Acetolactate. (S)-2-Acetolactate + CO2 <=> 2 Pyruvate (R00226, EC 2.2.1.6). Catalysed by acetolactate synthase I/II/III large subunit: ilvB (AT01_2324), ilvB (AT01_3186), ilvB (AT01_403), alsS (AT01_2657); acetolactate synthase I/III small subunit: ilvN (AT01_3187), ilvN (AT01_402); acetolactate synthase II small subunit: ilvM (AT01_2323).
  (S)-2-Acetolactate => (R)-Acetoin. (S)-2-Acetolactate <=> (R)-Acetoin + CO2 (R02948, EC 4.1.1.5). Catalysed by acetolactate decarboxylase: budA (AT01_2658).
  Pyruvate => Acetyl-CoA. 2 Reduced ferredoxin + Acetyl-CoA + CO2 + 2 H+ <=> 2 Oxidized ferredoxin + Pyruvate + CoA (R01196, EC 1.2.7.1). Catalysed by pyruvate-ferredoxin/flavodoxin oxidoreductase: nifJ (AT01_350).
  Butanal => Butanoyl-CoA. Butanal + CoA + NAD+ <=> Butanoyl-CoA + NADH + H+ (R01172, EC 1.2.1.10). Catalysed by acetaldehyde dehydrogenase / alcohol dehydrogenase: adhE (AT01_522).
  Crotonoyl-CoA => Butanoyl-CoA. Butanoyl-CoA + NAD+ <=> Crotonoyl-CoA + NADH + H+ (R01171, EC 1.3.1.44). Catalysed by enoyl-[acyl-carrier protein] reductase / trans-2-enoyl-CoA reductase (NAD+): AT01_2511.
  Crotonoyl-CoA <=> (S)-3-Hydroxybutanoyl-CoA. (S)-3-Hydroxybutanoyl-CoA <=> Crotonoyl-CoA + H2O (R03026, EC 4.2.1.17). Catalysed by 3-hydroxyacyl-CoA dehydrogenase / enoyl-CoA hydratase / 3-hydroxybutyryl-CoA epimerase: fadJ (AT01_1238); 3-hydroxyacyl-CoA dehydrogenase / enoyl-CoA hydratase / 3-hydroxybutyryl-CoA epimerase / enoyl-CoA isomerase: fadB (AT01_2202).
  (S)-3-Hydroxybutanoyl-CoA <=> Acetoacetyl-CoA. (S)-3-Hydroxybutanoyl-CoA + NAD+ <=> Acetoacetyl-CoA + NADH + H+ (R01975, EC 1.1.1.35). Catalysed by 3-hydroxyacyl-CoA dehydrogenase / enoyl-CoA hydratase / 3-hydroxybutyryl-CoA epimerase: fadJ; 3-hydroxyacyl-CoA dehydrogenase / enoyl-CoA hydratase / 3-hydroxybutyryl-CoA epimerase / enoyl-CoA isomerase: fadB.
  (S)-3-Hydroxybutanoyl-CoA <=> (R)-3-Hydroxybutanoyl-CoA (R03276, EC 5.1.2.3). Catalysed by 3-hydroxyacyl-CoA dehydrogenase / enoyl-CoA hydratase / 3-hydroxybutyryl-CoA epimerase: fadJ; 3-hydroxyacyl-CoA dehydrogenase / enoyl-CoA hydratase / 3-hydroxybutyryl-CoA epimerase / enoyl-CoA isomerase: fadB.
  4-Hydroxybutanoic acid <=> Succinate semialdehyde. 4-Hydroxybutanoic acid + NAD+ <=> Succinate semialdehyde + NADH + H+ (R01644, EC 1.1.1.61). Catalysed by 4-hydroxybutyrate dehydrogenase / sulfolactaldehyde 3-reductase: AT01_41.

Name of this pathway: Butanoate metabolism - Yersinia aldovae
KEGG pathway yal00650
Class: Metabolism > Carbohydrate metabolism
